Pyridoxal 5'-phosphate salvage in Gordonia rhizosphera NBRC 16068

Class: Cofactor metabolism. Proteins placed by automatic annotation (unreviewed entries).

Sub-pathway: pyridoxal 5'-phosphate from pyridoxine 5'-phosphate
Step 1 of 1: pyridoxal 5'-phosphate synthase (EC 1.4.3.5). Genes: pdxH (GORHZ_052_00060, K6V006)
  pyridoxine 5'-phosphate + O2 = pyridoxal 5'-phosphate + H2O2 [RHEA:15149]
  pyridoxamine 5'-phosphate + O2 + H2O = pyridoxal 5'-phosphate + H2O2 + NH4(+) [RHEA:15817]
